Gut microbiome atlas model msp_1194: Inositol phosphate metabolism
Organism: unclassified Lachnoclostridium (metagenomic species pangenome msp_1194)
4 reactions.
The model file names no subsystems; reactions are grouped by the subsystem or pathway that their identifiers have in BiGG, VMH, KEGG or MetaCyc, so a group may be only a fragment of its pathway.

reaction | equation | compartment | EC | gene rule | PMID
myo-Inositol 1-phosphate phosphahydrolase | H2O + Inositol 1-phosphate => Phosphate + H+ + L-Inositol | cytosol | 3.1.3.25 | - | -
myo-Inositol 4-phosphate phosphahydrolase | H2O + Inositol 4-phosphate => Phosphate + H+ + L-Inositol | cytosol | 3.1.3.25 | - | -
ATP:5-dehydro-2-deoxy-D-gluconate 6-phosphotransferase | ATP + 5-Dehydro-2-deoxy-D-gluconate => ADP + DKHP | cytosol | 2.7.1.92 | - | -
rxn12146 | 5-Deoxy glucuronic acid <=> DKH | cytosol | 5.3.1.- | - | -